A KEGG organism pathway
Organism: Dipodomys spectabilis (banner-tailed kangaroo rat) (Eukaryotes > Animals > Mammals > Rodents)
The steps and any description are KEGG's general ones. This genome's genes are matched to them by orthology.

[Interactions and regulation (reference wiring, genes placed by orthology)]
  Key: -> activation, -| inhibition, => induced expression, =| repressed expression, --- binding, -+- dissociation, ..> indirect effect, -/- lost interaction, ... state change.
  Dchs1/Dchs2 -> the complex of Wwc1 + Nf2 + Frmd6 (indirect effect)
  Rassf1 -> Stk3
  Stk3 -> Lats1/Lats2; Mob1b/Mob1a (phosphorylation)
  Lats1/Lats2 -| Yap1/Wwtr1 (phosphorylation)
  Rassf6 -| Stk3
  122098180 [FAT4] -> the complex of Wwc1 + Nf2 + Frmd6 (indirect effect)
  122119159 [CSNK1E] -> the complex of Wwc1 + Nf2 + Frmd6 (indirect effect)
  Wwc1 -> the complex of Sav1 + Stk3 (indirect effect)
  Rassf2/Rassf4 -| Stk3
  Lats1/Lats2 -| Yap1 (phosphorylation)
  Limd1/Wtip/Ajuba -| Sav1; Lats1/Lats2
  Yap1/Wwtr1 --- Tead4 group (Tead4, Tead3, Tead1, Tead2)
  Dchs1/Dchs2 -> the complex of Wwc1 + Nf2 (indirect effect)
  122098180 [FAT4] -> the complex of Wwc1 + Nf2 (indirect effect)
  122119159 [CSNK1E] -> the complex of Wwc1 + Nf2 (indirect effect)
  Wwc1 -> the complex of Sav1 + Stk3 (indirect effect)
  Yap1 --- Tead4 group
  Lats1/Lats2 -| Yap1
  Pak1 -> Tead4 group (indirect effect)

[Genes]
  Pak1 (122115583): serine/threonine-protein kinase PAK 1 [K04409; EC 2.7.11.1]
  Stk3 (122102370): serine/threonine-protein kinase 3 [K04412]
  Mob1b (122106753): MOB kinase activator 1 [K06685]
  Mob1a (122125219): MOB kinase activator 1 [K06685]
  Lats1 (122105605): serine/threonine-protein kinase LATS1 [K08791; EC 2.7.11.1]
  Lats2 (122112698): serine/threonine-protein kinase LATS2 [K08791; EC 2.7.11.1]
  122119159: casein kinase I isoform X1 [K08960; EC 2.7.11.1]
  Tead4 (122102523): transcriptional enhancer factor TEF-3 [K09448]
  Tead3 (122111151): transcriptional enhancer factor TEF-5 [K09448]
  Tead1 (122117641): transcriptional enhancer factor TEF-1 isoform X1 [K09448]
  Tead2 (122125808): transcriptional enhancer factor TEF-4 isoform X1 [K09448]
  Rassf1 (122095693): ras association domain-containing protein 1 isoform X1 [K09850]
  Rassf2 (122120501): Ras association domain-containing protein 2/4 [K09851]
  Rassf4 (122122277): Ras association domain-containing protein 2/4 [K09851]
  Rassf6 (122106915): Ras association domain-containing protein 6 [K09854]
  Dchs1 (122117652): protocadherin-16 [K16507]
  Dchs2 (122127089): protocadherin-23 [K16507]
  122098180: protocadherin Fat 4-like [K16669]
  Limd1 (122095668): LIM domain-containing protein 1 [K16682]
  Wtip (122097549): Wilms tumor protein 1-interacting protein [K16682]
  Ajuba (122113490): LIM domain-containing protein ajuba [K16682]
  Nf2 (122097159): merlin isoform X1 [K16684]
  Wwc1 (122099673): protein KIBRA [K16685]
  Sav1 (122106491): scaffold protein salvador [K16686]
  Yap1 (122110392): transcriptional coactivator YAP1 [K16687]
  Wwtr1 (122095192): WW domain-containing transcription regulator protein 1 [K16820]
  Frmd6 (122106516): FERM domain-containing protein 6 [K16822]

The pathway described above: Hippo signaling pathway - multiple species - Dipodomys spectabilis (banner-tailed kangaroo rat)
KEGG pathway dsp04392
Class: Environmental Information Processing > Signal transduction
